Thiamine diphosphate biosynthesis in Leuconostoc mesenteroides subsp. mesenteroides ATCC 8293

Class: Cofactor biosynthesis. Proteins placed by automatic annotation (unreviewed entries).

Sub-pathway: thiamine phosphate from 4-amino-2-methyl-5-diphosphomethylpyrimidine and 4-methyl-5-(2-phosphoethyl)-thiazole
Step 1 of 1: thiamine phosphate synthase (EC 2.5.1.3). Genes: thiE (LEUM_0487, Q03YW9)
  4-methyl-5-(2-phosphooxyethyl)-thiazole + 4-amino-2-methyl-5-(diphosphooxymethyl)pyrimidine + H(+) = thiamine phosphate + diphosphate [RHEA:22328]
  2-(2-carboxy-4-methylthiazol-5-yl)ethyl phosphate + 4-amino-2-methyl-5-(diphosphooxymethyl)pyrimidine + 2 H(+) = thiamine phosphate + CO2 + diphosphate [RHEA:47848]
  2-[(2R,5Z)-2-carboxy-4-methylthiazol-5(2H)-ylidene]ethyl phosphate + 4-amino-2-methyl-5-(diphosphooxymethyl)pyrimidine + 2 H(+) = thiamine phosphate + CO2 + diphosphate [RHEA:47844]
Step 1 of 1: thiamine phosphate synthase (EC 2.5.1.3). Genes: thiE (LEUM_1159, Q03X15)
  2-(2-carboxy-4-methylthiazol-5-yl)ethyl phosphate + 4-amino-2-methyl-5-(diphosphooxymethyl)pyrimidine + 2 H(+) = thiamine phosphate + CO2 + diphosphate [RHEA:47848]
  4-methyl-5-(2-phosphooxyethyl)-thiazole + 4-amino-2-methyl-5-(diphosphooxymethyl)pyrimidine + H(+) = thiamine phosphate + diphosphate [RHEA:22328]
  2-[(2R,5Z)-2-carboxy-4-methylthiazol-5(2H)-ylidene]ethyl phosphate + 4-amino-2-methyl-5-(diphosphooxymethyl)pyrimidine + 2 H(+) = thiamine phosphate + CO2 + diphosphate [RHEA:47844]

Not placed at a step:
Member: thiazole synthase (EC 2.8.1.10). Genes: thiG (LEUM_1156, Q03X18)
  [ThiS sulfur-carrier protein]-C-terminal-Gly-aminoethanethioate + 2-iminoacetate + 1-deoxy-D-xylulose 5-phosphate = [ThiS sulfur-carrier protein]-C-terminal Gly-Gly + 2-[(2R,5Z)-2-carboxy-4-methylthiazol-5(2H)-ylidene]ethyl phosphate + 2 H2O + H(+) [RHEA:26297]
Member: aminopyrimidine aminohydrolase (EC 3.5.99.2). Genes: LEUM_1546 (Q03VY4)
  4-amino-5-aminomethyl-2-methylpyrimidine + H2O = 4-amino-5-hydroxymethyl-2-methylpyrimidine + NH4(+) [RHEA:31799]
  thiamine + H2O = 5-(2-hydroxyethyl)-4-methylthiazole + 4-amino-5-hydroxymethyl-2-methylpyrimidine + H(+) [RHEA:17509]
